Organism: Olea europaea
Source: MapMan bin assignment (PLAZA 5.0)

Genes assigned to this bin (2):
- Oeu015944.1
- Oeu051248.1

MapMan bin: RNA processing > pre-mRNA splicing > U2-type-intron-specific major spliceosome > U4/U6 U5 small nuclear ribonucleoprotein particle (snRNP) > protein factor (USP39)
Identifier: 16.2.1.5.4
Parent bin: RNA processing > pre-mRNA splicing > U2-type-intron-specific major spliceosome > U4/U6 U5 small nuclear ribonucleoprotein particle (snRNP)
